Organism: Setaria italica
Source: MapMan bin assignment (PLAZA 5.0)

Genes assigned to this bin (2):
- Seita.1G157700
- Seita.7G045900

MapMan bin: Protein modification > glycosylation > N-linked glycosylation > dolichol-phosphate-linked oligosaccharide precursor assembly > ALG13-ALG14 UDP-N-acetylglucosamine transferase heterodimer > catalytic component ALG13
Identifier: 18.1.1.4.2.1
Parent bin: Protein modification > glycosylation > N-linked glycosylation > dolichol-phosphate-linked oligosaccharide precursor assembly > ALG13-ALG14 UDP-N-acetylglucosamine transferase heterodimer
